Hypericibacter-adhaerens (paromita98/RECONSTRUCTION-OF-GENOME-SCALE-METABOLIC-MODEL): C4 photosynthetic carbon assimilation cycle, NADP-ME type
Organism: Hypericibacter adhaerens
5 reactions and 7 genes.

- H+ + H2CO3 ⇌ H2O + CO2 in the cytosol. carbonate hydro-lyase (carbon-dioxide-forming) (EC 4.2.1.1), encoded by NZ_CP042582_1_2606575_2605394 and NZ_CP042582_1_2612794_2611769 and NZ_CP042582_1_2618575_2617184. KEGG R00132, R10092; MetaNetX MNXR100482.
- NADP + L-Malate → CO2 + Pyruvate + NADPH in the cytosol. (S)-Malate:NADP+ oxidoreductase(oxaloacetate-decarboxylating) (EC 1.1.1.40), encoded by NZ_CP042582_1_2116166_2117368 or NZ_CP042582_1_4633304_4632132 or NZ_CP042582_1_5497400_5498599. KEGG R00216; MetaNetX MNXR101443.
- Phosphate + Pyruvate + ATP → PPi + 2 H+ + AMP + Phosphoenolpyruvate in the cytosol. ATP:pyruvate,phosphate phosphotransferase (EC 2.7.9.1), encoded by NZ_CP042582_1_1482099_1484702. KEGG R00206; MetaNetX MNXR103107.
- H2O + CO2 + Phosphoenolpyruvate → Phosphate + H+ + Oxaloacetate in the cytosol. phosphate:oxaloacetate carboxy-lyase (adding phosphate;phosphoenolpyruvate-forming) (EC 4.1.1.31), no gene assigned. KEGG R00345; MetaNetX MNXR103096.
- H+ + Oxaloacetate → CO2 + Pyruvate in the cytosol. oxaloacetate carboxy-lyase (pyruvate-forming) (EC 1.1.1.40), encoded by NZ_CP042582_1_2116166_2117368 or NZ_CP042582_1_4633304_4632132 or NZ_CP042582_1_5497400_5498599. KEGG R00217; MetaNetX MNXR102097.

Genes: NZ_CP042582_1_2606575_2605394, NZ_CP042582_1_2612794_2611769, NZ_CP042582_1_2618575_2617184, NZ_CP042582_1_1482099_1484702, NZ_CP042582_1_2116166_2117368, NZ_CP042582_1_4633304_4632132, NZ_CP042582_1_5497400_5498599